MapMan bin: Coenzyme metabolism > tetrapyrrol biosynthesis > protoporphyrin IX formation
Species: Arabidopsis thaliana
Database: MapMan bin assignment (PLAZA 5.0)
Identifier: 7.12.4
Parent bin: Coenzyme metabolism > tetrapyrrol biosynthesis
Child terms with annotated genes: Coenzyme metabolism > tetrapyrrol biosynthesis > protoporphyrin IX formation > uroporphyrinogen III decarboxylase (2); Coenzyme metabolism > tetrapyrrol biosynthesis > protoporphyrin IX formation > coproporphyrinogen III oxidase activities (3); Coenzyme metabolism > tetrapyrrol biosynthesis > protoporphyrin IX formation > protoporphyrinogen IX oxidase (1)

Coenzyme metabolism > tetrapyrrol biosynthesis > protoporphyrin IX formation > uroporphyrinogen III decarboxylase (2):
- HEME1 (Uroporphyrinogen decarboxylase)
- HEME2 (Uroporphyrinogen decarboxylase)

Coenzyme metabolism > tetrapyrrol biosynthesis > protoporphyrin IX formation > coproporphyrinogen III oxidase activities (3):
AT5G63290, LIN2, hemf2

Coenzyme metabolism > tetrapyrrol biosynthesis > protoporphyrin IX formation > protoporphyrinogen IX oxidase (1):
PPOX
